Erythritol degradation in Paracoccus halophilus

Class: Carbohydrate metabolism. Proteins placed by automatic annotation (unreviewed entries).

Member: L-erythrulose-1-phosphate isomerase (EC 5.3.1.33). Genes: tpiA (IT41_11510, A0A099F112)
  L-erythrulose 1-phosphate = D-erythrulose 4-phosphate [RHEA:49588]
